A KEGG organism pathway
Organism: Halobacterium litoreum (Prokaryotes > Archaea > Methanobacteriota > Halobacterium)
Genes are placed on KEGG's reference pathway by orthology. The organism may not use every step.

Reaction sequence 1 (genes listed for only part of it):
(1) Acetyl-CoA + Oxaloacetate <=> Citrate. Citrate + CoA <=> Acetyl-CoA + H2O + Oxaloacetate (R00351, EC 2.3.3.1, 2.3.3.5). Catalysed by citrate synthase: LT972_04220, LT972_00965.
(2) Citrate <=> Isocitrate. Citrate <=> cis-Aconitate + H2O (R01325, EC 4.2.1.3). Catalysed by aconitate hydratase: LT972_13035. Then: Isocitrate <=> cis-Aconitate + H2O (R01900, EC 4.2.1.3). Catalysed by aconitate hydratase: LT972_13035. Alternatively: Citrate <=> Isocitrate (R01324, EC 4.2.1.3). Catalysed by aconitate hydratase: LT972_13035.
(3) Isocitrate => 2-Oxoglutarate. Isocitrate + NADP+ <=> Oxalosuccinate + NADPH + H+ (R01899, EC 1.1.1.42). Catalysed by isocitrate dehydrogenase: icd (LT972_02070). Then: Oxalosuccinate <=> 2-Oxoglutarate + CO2 (R00268, EC 1.1.1.42). Catalysed by isocitrate dehydrogenase: icd. Alternatively: Isocitrate + NADP+ <=> 2-Oxoglutarate + CO2 + NADPH + H+ (R00267, EC 1.1.1.42). Catalysed by isocitrate dehydrogenase: icd.
(4) 2-Oxoglutarate + Enzyme N6-(lipoyl)lysine => [Dihydrolipoyllysine-residue succinyltransferase] S-succinyldihydrolipoyllysine. Reaction R00621 then R03316 or R01700. No gene is listed for this step.
(5) [Dihydrolipoyllysine-residue succinyltransferase] S-succinyldihydrolipoyllysine <=> Succinyl-CoA + Enzyme N6-(dihydrolipoyl)lysine. Reaction R02570. No gene is listed for this step.
(6) Enzyme N6-(dihydrolipoyl)lysine <=> Enzyme N6-(lipoyl)lysine. Enzyme N6-(dihydrolipoyl)lysine + NAD+ <=> Enzyme N6-(lipoyl)lysine + NADH + H+ (R07618, EC 1.8.1.4). Catalysed by dihydrolipoyl dehydrogenase: lpdA (LT972_12110), lpdA (LT972_13445).
  Alternative to steps 4-5: 2-Oxoglutarate <=> Succinyl-CoA. 2 Reduced ferredoxin + Succinyl-CoA + CO2 + 2 H+ <=> 2 Oxidized ferredoxin + 2-Oxoglutarate + CoA (R01197, EC 1.2.7.11, 1.2.7.3). Catalysed by 2-oxoglutarate/2-oxoacid ferredoxin oxidoreductase subunit alpha: LT972_10435; 2-oxoglutarate/2-oxoacid ferredoxin oxidoreductase subunit beta: LT972_10440.
(7) Succinyl-CoA <=> Succinate. ATP + Succinate + CoA <=> ADP + Orthophosphate + Succinyl-CoA (R00405, EC 6.2.1.5). Catalysed by succinyl-CoA synthetase alpha subunit: sucD (LT972_03590); succinyl-CoA synthetase beta subunit: sucC (LT972_03595).
(8) Succinate <=> Fumarate. Quinone + Succinate <=> Hydroquinone + Fumarate (R02164, EC 1.3.5.1). Catalysed by succinate dehydrogenase flavoprotein subunit: LT972_05755; succinate dehydrogenase iron-sulfur subunit: LT972_05760; succinate dehydrogenase cytochrome b subunit: sdhC (LT972_05770); succinate dehydrogenase membrane anchor subunit: LT972_05765.
(9) Fumarate <=> (S)-Malate. (S)-Malate <=> Fumarate + H2O (R01082, EC 4.2.1.2). Catalysed by fumarate hydratase, class II: LT972_06225.
(10) (S)-Malate <=> Oxaloacetate. (S)-Malate + NAD+ <=> Oxaloacetate + NADH + H+ (R00342, EC 1.1.1.37). Catalysed by malate dehydrogenase: mdh (LT972_14560).

Reaction sequence 2:
(1) Pyruvate + Thiamin diphosphate => 2-(alpha-Hydroxyethyl)thiamine diphosphate. Pyruvate + Thiamin diphosphate <=> 2-(alpha-Hydroxyethyl)thiamine diphosphate + CO2 (R00014, EC 1.2.4.1). Catalysed by pyruvate dehydrogenase E1 component subunit alpha: pdhA (LT972_01775), pdhA (LT972_13430); pyruvate dehydrogenase E1 component subunit beta: LT972_13435.
(2) 2-(alpha-Hydroxyethyl)thiamine diphosphate + Enzyme N6-(lipoyl)lysine <=> [Dihydrolipoyllysine-residue acetyltransferase] S-acetyldihydrolipoyllysine + Thiamin diphosphate (R03270, EC 1.2.4.1). Catalysed by pyruvate dehydrogenase E1 component subunit alpha: pdhA; pyruvate dehydrogenase E1 component subunit beta: LT972_13435.
(3) [Dihydrolipoyllysine-residue acetyltransferase] S-acetyldihydrolipoyllysine <=> Acetyl-CoA + Enzyme N6-(dihydrolipoyl)lysine. Acetyl-CoA + Enzyme N6-(dihydrolipoyl)lysine <=> CoA + [Dihydrolipoyllysine-residue acetyltransferase] S-acetyldihydrolipoyllysine (R02569, EC 2.3.1.12). Catalysed by pyruvate dehydrogenase E2 component (dihydrolipoyllysine-residue acetyltransferase): LT972_13440.
  Alternative to steps 1-3: Pyruvate => Acetyl-CoA. Pyruvate + CoA + NAD+ <=> Acetyl-CoA + CO2 + NADH + H+ (R00209, EC 1.2.1.104). Catalysed by pyruvate dehydrogenase E1 component subunit alpha: pdhA; pyruvate dehydrogenase E1 component subunit beta: LT972_13435; dihydrolipoyl dehydrogenase: lpdA; pyruvate dehydrogenase E2 component (dihydrolipoyllysine-residue acetyltransferase): LT972_13440. Alternatively: 2 Reduced ferredoxin + Acetyl-CoA + CO2 + 2 H+ <=> 2 Oxidized ferredoxin + Pyruvate + CoA (R01196, EC 1.2.7.1, 1.2.7.11). Catalysed by pyruvate ferredoxin oxidoreductase alpha subunit: LT972_04735; pyruvate ferredoxin oxidoreductase beta subunit: LT972_04740; 2-oxoglutarate/2-oxoacid ferredoxin oxidoreductase subunit alpha: LT972_10435; 2-oxoglutarate/2-oxoacid ferredoxin oxidoreductase subunit beta: LT972_10440.
(4) Enzyme N6-(dihydrolipoyl)lysine <=> Enzyme N6-(lipoyl)lysine. Reaction R07618 (lpdA), as in step 6 of reaction sequence 1.

This pathway is Citrate cycle (TCA cycle) - Halobacterium litoreum.
KEGG pathway hlu00020
Class: Metabolism > Carbohydrate metabolism

The citrate cycle (TCA cycle, Krebs cycle) is an important aerobic pathway for the final steps of the oxidation of carbohydrates and fatty acids. The cycle starts with acetyl-CoA, the activated form of acetate, derived from glycolysis and pyruvate oxidation for carbohydrates and from beta oxidation of fatty acids. The two-carbon acetyl group in acetyl-CoA is transferred to the four-carbon compound of oxaloacetate to form the six-carbon compound of citrate. In a series of reactions two carbons in citrate are oxidized to CO2 and the reaction pathway supplies NADH for use in the oxidative phosphorylation and other metabolic processes. The pathway also supplies important precursor metabolites including 2-oxoglutarate. At the end of the cycle the remaining four-carbon part is transformed back to oxaloacetate. According to the genome sequence data, many organisms seem to lack genes for the full cycle, but contain genes for specific segments.

Modules complete in this genome:
  Citrate cycle, first carbon oxidation, oxaloacetate => 2-oxoglutarate (M00010)
  Citrate cycle, second carbon oxidation, 2-oxoglutarate => oxaloacetate (M00011)
  Citrate cycle (TCA cycle, Krebs cycle) (M00009)
  Pyruvate oxidation, pyruvate => acetyl-CoA (M00307)
